Organism: Niallia nealsonii. Proteins placed by automatic annotation (unreviewed entries).

Sub-pathway: D-glyceraldehyde 3-phosphate and acetaldehyde from 2-deoxy-alpha-D-ribose 1-phosphate
Step 2 of 2: deoxyribose-phosphate aldolase (EC 4.1.2.4). Genes: deoC (CWS01_06840, A0A2N0Z4R7), deoC (CWS01_05545, A0A2N0Z5D3)
  2-deoxy-D-ribose 5-phosphate = D-glyceraldehyde 3-phosphate + acetaldehyde [RHEA:12821]

Pathway: 2-deoxy-D-ribose 1-phosphate degradation (carbohydrate degradation) in Niallia nealsonii.
